Taurine and hypotaurine metabolism - Allorhizobium ampelinum
KEGG pathway avi00430
Organism: Allorhizobium ampelinum (Prokaryotes > Bacteria > Alphaproteobacteria > Allorhizobium)
The steps and any description are KEGG's general ones. This genome's genes are matched to them by orthology.
Class: Metabolism > Metabolism of other amino acids

[Reactions]
- L-Glutamate => 2-Oxoglutarate. L-Glutamate + NAD+ + H2O <=> 2-Oxoglutarate + Ammonia + NADH + H+ (R00243, EC 1.4.1.2). Catalysed by glutamate dehydrogenase: gdh (Avi_4368).
- Taurine => 5-L-Glutamyl-taurine. (5-L-Glutamyl)-peptide + Taurine <=> Peptide + 5-L-Glutamyl-taurine (R01687, EC 2.3.2.2). Catalysed by gamma-glutamyltranspeptidase / glutathione hydrolase: ggt (Avi_1173), ggt (Avi_7242), ggt (Avi_5360).
- L-Alanine <=> Pyruvate. L-Alanine + NAD+ + H2O <=> Pyruvate + Ammonia + NADH + H+ (R00396, EC 1.4.1.1). Catalysed by alanine dehydrogenase: Avi_3404.
